Urate degradation in Aspergillus fumigatus A1163

Class: Purine metabolism. Proteins placed by automatic annotation (unreviewed entries).

Sub-pathway: (S)-allantoin from urate
Step 1 of 3: factor independent urate hydroxylase (EC 1.7.3.3). Genes: AFUB_026310 (B0XS86)
  urate + O2 + H2O = 5-hydroxyisourate + H2O2 [RHEA:21368]
